Organism: Rugosibacter aromaticivorans. Proteins placed by automatic annotation (unreviewed entries).

Member: phosphatidylglycerol--prolipoprotein diacylglyceryl transferase (EC 2.5.1.145). Genes: lgt (PG1C_14015, A0A0C5JPM1)
  L-cysteinyl-[prolipoprotein] + a 1,2-diacyl-sn-glycero-3-phospho-(1'-sn-glycerol) = an S-1,2-diacyl-sn-glyceryl-L-cysteinyl-[prolipoprotein] + sn-glycerol 1-phosphate + H(+) [RHEA:56712]

Pathway: lipoprotein biosynthesis (diacylglyceryl transfer) (protein modification) in Rugosibacter aromaticivorans.
